Path2Models BMID000000140573: Lysine degradation
Organism: Coccidioides posadasii (strain C735)
18 reactions and 23 genes.
The model assigns no subsystems; reactions are grouped by the KEGG pathway of their KEGG reaction, so a group may be only a fragment of its pathway. Arrows are two-way because the pipeline did not curate directions.

- H2O + crotonoyl-CoA(4-) <-> (S)-3-hydroxybutanoyl-CoA(4-) in the intracellular. (S)-3-Hydroxybutanoyl-CoA hydro-lyase (EC 4.2.1.-, 4.2.1.116, 4.2.1.17, 4.2.1.55), encoded by CPC735_073950.
- H(+) + NADH(2-) + acetoacetyl-CoA(4-) <-> (S)-3-hydroxybutanoyl-CoA(4-) + NAD(+) in the intracellular. (S)-3-Hydroxybutanoyl-CoA:NAD+ oxidoreductase (EC 1.1.1.157, 1.1.1.211, 1.1.1.35), encoded by CPC735_062350.
- H2O + L-saccharopine + NAD(+) <-> H(+) + NADH(2-) + 2-oxoglutarate + L-lysinium(1+) in the intracellular. N6-(L-1,3-Dicarboxypropyl)-L-lysine:NAD+ oxidoreductase (L-lysine-forming) (EC 1.5.1.7), encoded by CPC735_060200.
- 2-oxoglutarate + L-2-aminoadipate <-> 2-oxoadipate(2-) + L-glutamate in the intracellular. L-2-aminoadipate:2-oxoglutarate aminotransferase (EC 2.6.1.39), encoded by CPC735_071790.
- 2 H(+) + 2-oxoadipate(2-) + Enzyme N6-(lipoyl)lysine <-> CO(2) + [Dihydrolipoyllysine-residue succinyltransferase] S-glutaryldihydrolipoyllysine in the intracellular. 2-Oxoadipate:lipoamde 2-oxidoreductase(decarboxylating and acceptor-succinylating) (EC 1.2.4.2), encoded by CPC735_048770.
- dihydrolipoylprotein + glutaryl-CoA(5-) <-> CoA + [Dihydrolipoyllysine-residue succinyltransferase] S-glutaryldihydrolipoyllysine in the intracellular. Glutaryl-CoA:dihydrolipoamide S-succinyltransferase (EC 2.3.1.61), encoded by CPC735_038230.
- CO(2) + crotonoyl-CoA(4-) + a reduced electron-transfer flavoprotein <-> Electron-transferring flavoprotein + glutaryl-CoA(5-) in the intracellular. Glutaryl-CoA:(acceptor) 2,3-oxidoreductase (decarboxylating) (EC 1.3.8.6, 1.3.99.7), encoded by CPC735_057270.
- H2O + L-saccharopine + NADP(+) <-> H(+) + allysine zwitterion + NADPH + L-glutamate in the intracellular. N6-(L-1,3-Dicarboxypropyl)-L-lysine:NADP+ oxidoreductase (EC 1.5.1.10, 1.5.1.9), encoded by CPC735_049050.
- H2O + allysine zwitterion + NAD(+) <-> 2 H(+) + NADH(2-) + L-2-aminoadipate in the intracellular. L-2-Aminoadipate-6-semialdehyde:NAD+ 6-oxidoreductase (EC 1.2.1.-, 1.2.1.31), encoded by CPC735_049520.
- H2O + allysine zwitterion + NADP(+) <-> 2 H(+) + L-2-aminoadipate + NADPH in the intracellular. L-2-Aminoadipate-6-semialdehyde:NADP+ 6-oxidoreductase (EC 1.2.1.31), encoded by CPC735_049520.
- H2O + NAD(+) + 4-trimethylammoniobutanal <-> 2 H(+) + NADH(2-) + 4-(trimethylammonio)butanoate in the intracellular. 4-Trimethylammoniobutanal:NAD+ 1-oxidoreductase (EC 1.2.1.3, 1.2.1.47), encoded by CPC735_022760 or CPC735_023850.
- H2O + L-saccharopine + NAD(+) <-> H(+) + NADH(2-) + allysine zwitterion + L-glutamate in the intracellular. N6-(L-1,3-Dicarboxypropyl)-L-lysine:NAD+ oxidoreductase (EC 1.5.1.9), encoded by CPC735_049050.
- H(+) + NADH(2-) + crotonoyl-CoA(4-) <-> butanoyl-CoA + NAD(+) in the intracellular. Butanoyl-CoA:(acceptor) 2,3-oxidoreductase (EC 1.3.1.44, 1.3.8.1, 1.3.99.2), encoded by CPC735_026050 or CPC735_034340 or CPC735_036070 or CPC735_046330.
- H2O + L-saccharopine + NADP(+) <-> H(+) + 2-oxoglutarate + NADPH + L-lysinium(1+) in the intracellular. N6-(L-1,3-Dicarboxypropyl)-L-lysine:NADP+ oxidoreductase (L-lysine-forming) (EC 1.5.1.7, 1.5.1.8), encoded by CPC735_060200.
- CoA + acetoacetyl-CoA(4-) <-> 2 acetyl-CoA(4-) in the intracellular. Acetyl-CoA:acetyl-CoA C-acetyltransferase (EC 2.3.1.16, 2.3.1.9), encoded by CPC735_035840 or CPC735_039190.
- S-adenosyl-L-homocysteine + Protein N6,N6,N6-trimethyl-L-lysine <-> S-adenosyl-L-methionine + protein N6,N6-dimethyl-L-lysine in the intracellular. S-adenosyl-L-methionine:cytochrome-c-L-lysine N6-methyltransferase (EC 2.1.1.43, 2.1.1.59, 2.1.1.60), encoded by CPC735_000650 or CPC735_016390 or CPC735_027520 or CPC735_033270 or CPC735_054670 or CPC735_057720.
- S-adenosyl-L-homocysteine + protein N6,N6-dimethyl-L-lysine <-> S-adenosyl-L-methionine + Protein N6-methyl-L-lysine in the intracellular. S-adenosyl-L-methionine:cytochrome-c-L-lysine N6-methyltransferase (EC 2.1.1.43, 2.1.1.59, 2.1.1.60), encoded by CPC735_000650 or CPC735_016390 or CPC735_027520 or CPC735_033270 or CPC735_054670 or CPC735_057720.
- H(+) + S-adenosyl-L-homocysteine + Protein N6-methyl-L-lysine <-> S-adenosyl-L-methionine + Protein lysine in the intracellular. R03875 (EC 2.1.1.43, 2.1.1.59, 2.1.1.60), encoded by CPC735_000650 or CPC735_016390 or CPC735_027520 or CPC735_033270 or CPC735_054670 or CPC735_057720.